Tp57577_TGAC_v2_gene19547 targets
Trifolium pratense, PlantRegMap

Method: promoter scan with the factor's binding motif, no further support

Genes with the motif in their promoter (970):
Tp57577_TGAC_v2_gene33325, Tp57577_TGAC_v2_gene22619, Tp57577_TGAC_v2_gene21587, Tp57577_TGAC_v2_gene21068, Tp57577_TGAC_v2_gene17254, Tp57577_TGAC_v2_gene2061, Tp57577_TGAC_v2_gene28395, Tp57577_TGAC_v2_gene24468, Tp57577_TGAC_v2_gene8159, Tp57577_TGAC_v2_gene8483, Tp57577_TGAC_v2_gene27697, Tp57577_TGAC_v2_gene22763, Tp57577_TGAC_v2_gene16659, Tp57577_TGAC_v2_gene20835, Tp57577_TGAC_v2_gene2157, Tp57577_TGAC_v2_gene19517, Tp57577_TGAC_v2_gene32180, Tp57577_TGAC_v2_gene2003, Tp57577_TGAC_v2_gene32941, Tp57577_TGAC_v2_gene19215, Tp57577_TGAC_v2_gene22028, Tp57577_TGAC_v2_gene16936, Tp57577_TGAC_v2_gene9873, Tp57577_TGAC_v2_gene22863, Tp57577_TGAC_v2_gene3180,
Tp57577_TGAC_v2_gene1326, Tp57577_TGAC_v2_gene5762, Tp57577_TGAC_v2_gene31488, Tp57577_TGAC_v2_gene34543, Tp57577_TGAC_v2_gene588, Tp57577_TGAC_v2_gene17725, Tp57577_TGAC_v2_gene3169, Tp57577_TGAC_v2_gene8510, Tp57577_TGAC_v2_gene30067, Tp57577_TGAC_v2_gene3820, Tp57577_TGAC_v2_gene36789, Tp57577_TGAC_v2_gene28150, Tp57577_TGAC_v2_gene2773, Tp57577_TGAC_v2_gene15082, Tp57577_TGAC_v2_gene28604, Tp57577_TGAC_v2_gene27720, Tp57577_TGAC_v2_gene9095, Tp57577_TGAC_v2_gene39650, Tp57577_TGAC_v2_gene8728, Tp57577_TGAC_v2_gene10333, Tp57577_TGAC_v2_gene23304, Tp57577_TGAC_v2_gene35168, Tp57577_TGAC_v2_gene14780, Tp57577_TGAC_v2_gene37466, Tp57577_TGAC_v2_gene9329,
Tp57577_TGAC_v2_gene13944, Tp57577_TGAC_v2_gene8165, Tp57577_TGAC_v2_gene5760, Tp57577_TGAC_v2_gene422, Tp57577_TGAC_v2_gene17519, Tp57577_TGAC_v2_gene7183, Tp57577_TGAC_v2_gene33148, Tp57577_TGAC_v2_gene29422, Tp57577_TGAC_v2_gene12422, Tp57577_TGAC_v2_gene11439, Tp57577_TGAC_v2_gene5822, Tp57577_TGAC_v2_gene35359, Tp57577_TGAC_v2_gene24560, Tp57577_TGAC_v2_gene35845, Tp57577_TGAC_v2_gene37844, Tp57577_TGAC_v2_gene25640, Tp57577_TGAC_v2_gene3536, Tp57577_TGAC_v2_gene32062, Tp57577_TGAC_v2_gene36585, Tp57577_TGAC_v2_gene29088, Tp57577_TGAC_v2_gene35541, Tp57577_TGAC_v2_gene5509, Tp57577_TGAC_v2_gene23440, Tp57577_TGAC_v2_gene18588, Tp57577_TGAC_v2_gene25238,
Tp57577_TGAC_v2_gene774, Tp57577_TGAC_v2_gene38679, Tp57577_TGAC_v2_gene23094, Tp57577_TGAC_v2_gene34780, Tp57577_TGAC_v2_gene25320, Tp57577_TGAC_v2_gene13308, Tp57577_TGAC_v2_gene1780, Tp57577_TGAC_v2_gene30568, Tp57577_TGAC_v2_gene38389, Tp57577_TGAC_v2_gene1841, Tp57577_TGAC_v2_gene33959, Tp57577_TGAC_v2_gene15454, Tp57577_TGAC_v2_gene35995, Tp57577_TGAC_v2_gene29407, Tp57577_TGAC_v2_gene21619, Tp57577_TGAC_v2_gene32573, Tp57577_TGAC_v2_gene27465, Tp57577_TGAC_v2_gene16888, Tp57577_TGAC_v2_gene35662, Tp57577_TGAC_v2_gene7019, Tp57577_TGAC_v2_gene29889, Tp57577_TGAC_v2_gene9143, Tp57577_TGAC_v2_gene9662, Tp57577_TGAC_v2_gene6662, Tp57577_TGAC_v2_gene30525,
Tp57577_TGAC_v2_gene10697, Tp57577_TGAC_v2_gene2020, Tp57577_TGAC_v2_gene18537, Tp57577_TGAC_v2_gene15529, Tp57577_TGAC_v2_gene7107, Tp57577_TGAC_v2_gene39495, Tp57577_TGAC_v2_gene23158, Tp57577_TGAC_v2_gene2085, Tp57577_TGAC_v2_gene33208, Tp57577_TGAC_v2_gene11112, Tp57577_TGAC_v2_gene5015, Tp57577_TGAC_v2_gene23693, Tp57577_TGAC_v2_gene8528, Tp57577_TGAC_v2_gene8637, Tp57577_TGAC_v2_gene9904, Tp57577_TGAC_v2_gene37767, Tp57577_TGAC_v2_gene32470, Tp57577_TGAC_v2_gene29775, Tp57577_TGAC_v2_gene15195, Tp57577_TGAC_v2_gene21611, Tp57577_TGAC_v2_gene21211, Tp57577_TGAC_v2_gene75, Tp57577_TGAC_v2_gene18755, Tp57577_TGAC_v2_gene20957, Tp57577_TGAC_v2_gene33980,
Tp57577_TGAC_v2_gene23418, Tp57577_TGAC_v2_gene32813, Tp57577_TGAC_v2_gene20694, Tp57577_TGAC_v2_gene2163, Tp57577_TGAC_v2_gene8641, Tp57577_TGAC_v2_gene23365, Tp57577_TGAC_v2_gene4667, Tp57577_TGAC_v2_gene34666, Tp57577_TGAC_v2_gene34133, Tp57577_TGAC_v2_gene27478, Tp57577_TGAC_v2_gene10837, Tp57577_TGAC_v2_gene9521, Tp57577_TGAC_v2_gene34008, Tp57577_TGAC_v2_gene27386, Tp57577_TGAC_v2_gene18178, Tp57577_TGAC_v2_gene32287, Tp57577_TGAC_v2_gene25535, Tp57577_TGAC_v2_gene26944, Tp57577_TGAC_v2_gene25665, Tp57577_TGAC_v2_gene16685, Tp57577_TGAC_v2_gene11796, Tp57577_TGAC_v2_gene8774, Tp57577_TGAC_v2_gene24058, Tp57577_TGAC_v2_gene6685, Tp57577_TGAC_v2_gene14347,
Tp57577_TGAC_v2_gene35997, Tp57577_TGAC_v2_gene32084, Tp57577_TGAC_v2_gene33597, Tp57577_TGAC_v2_gene17067, Tp57577_TGAC_v2_gene13022, Tp57577_TGAC_v2_gene35458, Tp57577_TGAC_v2_gene24410, Tp57577_TGAC_v2_gene6641, Tp57577_TGAC_v2_gene2995, Tp57577_TGAC_v2_gene14592, Tp57577_TGAC_v2_gene36717, Tp57577_TGAC_v2_gene14391, Tp57577_TGAC_v2_gene16233, Tp57577_TGAC_v2_gene14966, Tp57577_TGAC_v2_gene33927, Tp57577_TGAC_v2_gene14269, Tp57577_TGAC_v2_gene22956, Tp57577_TGAC_v2_gene13960, Tp57577_TGAC_v2_gene36872, Tp57577_TGAC_v2_gene19806, Tp57577_TGAC_v2_gene36995, Tp57577_TGAC_v2_gene23696, Tp57577_TGAC_v2_gene4665, Tp57577_TGAC_v2_gene14634, Tp57577_TGAC_v2_gene29292,
Tp57577_TGAC_v2_gene894, Tp57577_TGAC_v2_gene5828, Tp57577_TGAC_v2_gene12337, Tp57577_TGAC_v2_gene34302, Tp57577_TGAC_v2_gene31422, Tp57577_TGAC_v2_gene7576, Tp57577_TGAC_v2_gene28552, Tp57577_TGAC_v2_gene40376, Tp57577_TGAC_v2_gene206, Tp57577_TGAC_v2_gene33151, Tp57577_TGAC_v2_gene26297, Tp57577_TGAC_v2_gene9870, Tp57577_TGAC_v2_gene14825, Tp57577_TGAC_v2_gene164, Tp57577_TGAC_v2_gene25663, Tp57577_TGAC_v2_gene30764, Tp57577_TGAC_v2_gene6390, Tp57577_TGAC_v2_gene27841, Tp57577_TGAC_v2_gene35131, Tp57577_TGAC_v2_gene16028, Tp57577_TGAC_v2_gene14954, Tp57577_TGAC_v2_gene33934, Tp57577_TGAC_v2_gene21329, Tp57577_TGAC_v2_gene491, Tp57577_TGAC_v2_gene31470,
Tp57577_TGAC_v2_gene11130, Tp57577_TGAC_v2_gene18009, Tp57577_TGAC_v2_gene31693, Tp57577_TGAC_v2_gene14164, Tp57577_TGAC_v2_gene8757, Tp57577_TGAC_v2_gene15031, Tp57577_TGAC_v2_gene10226, Tp57577_TGAC_v2_gene9889, Tp57577_TGAC_v2_gene17284, Tp57577_TGAC_v2_gene18748, Tp57577_TGAC_v2_gene40551, Tp57577_TGAC_v2_gene2004, Tp57577_TGAC_v2_gene11427, Tp57577_TGAC_v2_gene31270, Tp57577_TGAC_v2_gene26417, Tp57577_TGAC_v2_gene32729, Tp57577_TGAC_v2_gene7746, Tp57577_TGAC_v2_gene24860, Tp57577_TGAC_v2_gene36876, Tp57577_TGAC_v2_gene4576, Tp57577_TGAC_v2_gene5646, Tp57577_TGAC_v2_gene11983, Tp57577_TGAC_v2_gene28791, Tp57577_TGAC_v2_gene23308, Tp57577_TGAC_v2_gene31435,
Tp57577_TGAC_v2_gene18270, Tp57577_TGAC_v2_gene24435, Tp57577_TGAC_v2_gene24183, Tp57577_TGAC_v2_gene18761, Tp57577_TGAC_v2_gene19255, Tp57577_TGAC_v2_gene7013, Tp57577_TGAC_v2_gene39646, Tp57577_TGAC_v2_gene27316, Tp57577_TGAC_v2_gene39299, Tp57577_TGAC_v2_gene34539, Tp57577_TGAC_v2_gene31096, Tp57577_TGAC_v2_gene1084, Tp57577_TGAC_v2_gene16928, Tp57577_TGAC_v2_gene38353, Tp57577_TGAC_v2_gene22412, Tp57577_TGAC_v2_gene37470, Tp57577_TGAC_v2_gene11086, Tp57577_TGAC_v2_gene1350, Tp57577_TGAC_v2_gene9945, Tp57577_TGAC_v2_gene13407, Tp57577_TGAC_v2_gene37381, Tp57577_TGAC_v2_gene9518, Tp57577_TGAC_v2_gene25509, Tp57577_TGAC_v2_gene40698, Tp57577_TGAC_v2_gene5984,
Tp57577_TGAC_v2_gene4417, Tp57577_TGAC_v2_gene26230, Tp57577_TGAC_v2_gene11226, Tp57577_TGAC_v2_gene31541, Tp57577_TGAC_v2_gene15125, Tp57577_TGAC_v2_gene1978, Tp57577_TGAC_v2_gene31024, Tp57577_TGAC_v2_gene14902, Tp57577_TGAC_v2_gene13256, Tp57577_TGAC_v2_gene21668, Tp57577_TGAC_v2_gene20148, Tp57577_TGAC_v2_gene20921, Tp57577_TGAC_v2_gene8980, Tp57577_TGAC_v2_gene8181, Tp57577_TGAC_v2_gene2591, Tp57577_TGAC_v2_gene34368, Tp57577_TGAC_v2_gene3660, Tp57577_TGAC_v2_gene1268, Tp57577_TGAC_v2_gene17880, Tp57577_TGAC_v2_gene21131, Tp57577_TGAC_v2_gene4605, Tp57577_TGAC_v2_gene29809, Tp57577_TGAC_v2_gene37160, Tp57577_TGAC_v2_gene30900, Tp57577_TGAC_v2_gene33451,
Tp57577_TGAC_v2_gene35811, Tp57577_TGAC_v2_gene11153, Tp57577_TGAC_v2_gene4448, Tp57577_TGAC_v2_gene26325, Tp57577_TGAC_v2_gene32777, Tp57577_TGAC_v2_gene33295, Tp57577_TGAC_v2_gene2839, Tp57577_TGAC_v2_gene37744, Tp57577_TGAC_v2_gene12263, Tp57577_TGAC_v2_gene21138, Tp57577_TGAC_v2_gene13824, Tp57577_TGAC_v2_gene9427, Tp57577_TGAC_v2_gene28712, Tp57577_TGAC_v2_gene10024, Tp57577_TGAC_v2_gene13390, Tp57577_TGAC_v2_gene2159, Tp57577_TGAC_v2_gene33690, Tp57577_TGAC_v2_gene21828, Tp57577_TGAC_v2_gene219, Tp57577_TGAC_v2_gene34113, Tp57577_TGAC_v2_gene5787, Tp57577_TGAC_v2_gene26292, Tp57577_TGAC_v2_gene13631, Tp57577_TGAC_v2_gene16569, Tp57577_TGAC_v2_gene948,
Tp57577_TGAC_v2_gene39259, Tp57577_TGAC_v2_gene7931, Tp57577_TGAC_v2_gene24255, Tp57577_TGAC_v2_gene15962, Tp57577_TGAC_v2_gene13254, Tp57577_TGAC_v2_gene23080, Tp57577_TGAC_v2_gene26991, Tp57577_TGAC_v2_gene12118, Tp57577_TGAC_v2_gene20795, Tp57577_TGAC_v2_gene12273, Tp57577_TGAC_v2_gene31538, Tp57577_TGAC_v2_gene34687, Tp57577_TGAC_v2_gene1322, Tp57577_TGAC_v2_gene27086, Tp57577_TGAC_v2_gene22665, Tp57577_TGAC_v2_gene19714, Tp57577_TGAC_v2_gene32596, Tp57577_TGAC_v2_gene27244, Tp57577_TGAC_v2_gene21575, Tp57577_TGAC_v2_gene19269, Tp57577_TGAC_v2_gene26759, Tp57577_TGAC_v2_gene33534, Tp57577_TGAC_v2_gene34797, Tp57577_TGAC_v2_gene29206, Tp57577_TGAC_v2_gene37087,
Tp57577_TGAC_v2_gene121, Tp57577_TGAC_v2_gene7060, Tp57577_TGAC_v2_gene37020, Tp57577_TGAC_v2_gene16005, Tp57577_TGAC_v2_gene28691, Tp57577_TGAC_v2_gene11814, Tp57577_TGAC_v2_gene7871, Tp57577_TGAC_v2_gene1467, Tp57577_TGAC_v2_gene11160, Tp57577_TGAC_v2_gene666, Tp57577_TGAC_v2_gene10163, Tp57577_TGAC_v2_gene28687, Tp57577_TGAC_v2_gene39936, Tp57577_TGAC_v2_gene34022, Tp57577_TGAC_v2_gene31236, Tp57577_TGAC_v2_gene25578, Tp57577_TGAC_v2_gene25184, Tp57577_TGAC_v2_gene13244, Tp57577_TGAC_v2_gene38238, Tp57577_TGAC_v2_gene24947, Tp57577_TGAC_v2_gene23729, Tp57577_TGAC_v2_gene15839, Tp57577_TGAC_v2_gene38734, Tp57577_TGAC_v2_gene12455, Tp57577_TGAC_v2_gene11291,
Tp57577_TGAC_v2_gene17255, Tp57577_TGAC_v2_gene18873, Tp57577_TGAC_v2_gene3671, Tp57577_TGAC_v2_gene1216, Tp57577_TGAC_v2_gene30751, Tp57577_TGAC_v2_gene15370, Tp57577_TGAC_v2_gene38747, Tp57577_TGAC_v2_gene37537, Tp57577_TGAC_v2_gene3237, Tp57577_TGAC_v2_gene15679, Tp57577_TGAC_v2_gene13351, Tp57577_TGAC_v2_gene22145, Tp57577_TGAC_v2_gene36841, Tp57577_TGAC_v2_gene5900, Tp57577_TGAC_v2_gene974, Tp57577_TGAC_v2_gene22344, Tp57577_TGAC_v2_gene13296, Tp57577_TGAC_v2_gene38733, Tp57577_TGAC_v2_gene38639, Tp57577_TGAC_v2_gene33908, Tp57577_TGAC_v2_gene12046, Tp57577_TGAC_v2_gene9273, Tp57577_TGAC_v2_gene24539, Tp57577_TGAC_v2_gene18404, Tp57577_TGAC_v2_gene27162,
Tp57577_TGAC_v2_gene27879, Tp57577_TGAC_v2_gene16745, Tp57577_TGAC_v2_gene20766, Tp57577_TGAC_v2_gene38582, Tp57577_TGAC_v2_gene12584, Tp57577_TGAC_v2_gene30288, Tp57577_TGAC_v2_gene28666, Tp57577_TGAC_v2_gene34725, Tp57577_TGAC_v2_gene3741, Tp57577_TGAC_v2_gene13478, Tp57577_TGAC_v2_gene32324, Tp57577_TGAC_v2_gene25776, Tp57577_TGAC_v2_gene37491, Tp57577_TGAC_v2_gene31765, Tp57577_TGAC_v2_gene3542, Tp57577_TGAC_v2_gene13865, Tp57577_TGAC_v2_gene26855, Tp57577_TGAC_v2_gene6605, Tp57577_TGAC_v2_gene25113, Tp57577_TGAC_v2_gene24483, Tp57577_TGAC_v2_gene2129, Tp57577_TGAC_v2_gene9827, Tp57577_TGAC_v2_gene5962, Tp57577_TGAC_v2_gene23713, Tp57577_TGAC_v2_gene38255,
Tp57577_TGAC_v2_gene17694, Tp57577_TGAC_v2_gene19720, Tp57577_TGAC_v2_gene4194, Tp57577_TGAC_v2_gene36105, Tp57577_TGAC_v2_gene38788, Tp57577_TGAC_v2_gene17026, Tp57577_TGAC_v2_gene12820, Tp57577_TGAC_v2_gene5935, Tp57577_TGAC_v2_gene10580, Tp57577_TGAC_v2_gene19010, Tp57577_TGAC_v2_gene37471, Tp57577_TGAC_v2_gene29491, Tp57577_TGAC_v2_gene7067, Tp57577_TGAC_v2_gene1920, Tp57577_TGAC_v2_gene5139, Tp57577_TGAC_v2_gene32564, Tp57577_TGAC_v2_gene927, Tp57577_TGAC_v2_gene34056, Tp57577_TGAC_v2_gene22252, Tp57577_TGAC_v2_gene36931, Tp57577_TGAC_v2_gene23702, Tp57577_TGAC_v2_gene2271, Tp57577_TGAC_v2_gene3977, Tp57577_TGAC_v2_gene24469, Tp57577_TGAC_v2_gene7890,
Tp57577_TGAC_v2_gene38696, Tp57577_TGAC_v2_gene17117, Tp57577_TGAC_v2_gene1857, Tp57577_TGAC_v2_gene15105, Tp57577_TGAC_v2_gene23184, Tp57577_TGAC_v2_gene34148, Tp57577_TGAC_v2_gene3588, Tp57577_TGAC_v2_gene36940, Tp57577_TGAC_v2_gene14016, Tp57577_TGAC_v2_gene27980, Tp57577_TGAC_v2_gene11924, Tp57577_TGAC_v2_gene2023, Tp57577_TGAC_v2_gene3745, Tp57577_TGAC_v2_gene11009, Tp57577_TGAC_v2_gene14079, Tp57577_TGAC_v2_gene18819, Tp57577_TGAC_v2_gene13106, Tp57577_TGAC_v2_gene8584, Tp57577_TGAC_v2_gene9402, Tp57577_TGAC_v2_gene20667, Tp57577_TGAC_v2_gene18698, Tp57577_TGAC_v2_gene34256, Tp57577_TGAC_v2_gene14993, Tp57577_TGAC_v2_gene1577, Tp57577_TGAC_v2_gene996,
Tp57577_TGAC_v2_gene15592, Tp57577_TGAC_v2_gene17179, Tp57577_TGAC_v2_gene19089, Tp57577_TGAC_v2_gene17956, Tp57577_TGAC_v2_gene33892, Tp57577_TGAC_v2_gene21448, Tp57577_TGAC_v2_gene12324, Tp57577_TGAC_v2_gene28167, Tp57577_TGAC_v2_gene26089, Tp57577_TGAC_v2_gene28665, Tp57577_TGAC_v2_gene25828, Tp57577_TGAC_v2_gene5259, Tp57577_TGAC_v2_gene40769, Tp57577_TGAC_v2_gene19036, Tp57577_TGAC_v2_gene7759, Tp57577_TGAC_v2_gene18803, Tp57577_TGAC_v2_gene25667, Tp57577_TGAC_v2_gene13233, Tp57577_TGAC_v2_gene798, Tp57577_TGAC_v2_gene4715, Tp57577_TGAC_v2_gene34903, Tp57577_TGAC_v2_gene9543, Tp57577_TGAC_v2_gene15217, Tp57577_TGAC_v2_gene2761, Tp57577_TGAC_v2_gene14569,
Tp57577_TGAC_v2_gene32749, Tp57577_TGAC_v2_gene35438, Tp57577_TGAC_v2_gene356, Tp57577_TGAC_v2_gene38723, Tp57577_TGAC_v2_gene10708, Tp57577_TGAC_v2_gene16431, Tp57577_TGAC_v2_gene4800, Tp57577_TGAC_v2_gene1749, Tp57577_TGAC_v2_gene980, Tp57577_TGAC_v2_gene15658, Tp57577_TGAC_v2_gene31843, Tp57577_TGAC_v2_gene17308, Tp57577_TGAC_v2_gene25735, Tp57577_TGAC_v2_gene30860, Tp57577_TGAC_v2_gene39186, Tp57577_TGAC_v2_gene36871, Tp57577_TGAC_v2_gene935, Tp57577_TGAC_v2_gene36832, Tp57577_TGAC_v2_gene32477, Tp57577_TGAC_v2_gene20145, Tp57577_TGAC_v2_gene20291, Tp57577_TGAC_v2_gene17536, Tp57577_TGAC_v2_gene3665, Tp57577_TGAC_v2_gene20952, Tp57577_TGAC_v2_gene29044,
Tp57577_TGAC_v2_gene9106, Tp57577_TGAC_v2_gene17879, Tp57577_TGAC_v2_gene6659, Tp57577_TGAC_v2_gene35878, Tp57577_TGAC_v2_gene30715, Tp57577_TGAC_v2_gene34389, Tp57577_TGAC_v2_gene21779, Tp57577_TGAC_v2_gene9859, Tp57577_TGAC_v2_gene1264, Tp57577_TGAC_v2_gene36432, Tp57577_TGAC_v2_gene10495, Tp57577_TGAC_v2_gene6273, Tp57577_TGAC_v2_gene26782, Tp57577_TGAC_v2_gene9138, Tp57577_TGAC_v2_gene33603, Tp57577_TGAC_v2_gene30716, Tp57577_TGAC_v2_gene10476, Tp57577_TGAC_v2_gene31774, Tp57577_TGAC_v2_gene3265, Tp57577_TGAC_v2_gene12715, Tp57577_TGAC_v2_gene9841, Tp57577_TGAC_v2_gene14183, Tp57577_TGAC_v2_gene28230, Tp57577_TGAC_v2_gene34057, Tp57577_TGAC_v2_gene39410,
Tp57577_TGAC_v2_gene13873, Tp57577_TGAC_v2_gene18764, Tp57577_TGAC_v2_gene23430, Tp57577_TGAC_v2_gene11334, Tp57577_TGAC_v2_gene12221, Tp57577_TGAC_v2_gene36693, Tp57577_TGAC_v2_gene29169, Tp57577_TGAC_v2_gene31866, Tp57577_TGAC_v2_gene37223, Tp57577_TGAC_v2_gene33472, Tp57577_TGAC_v2_gene19056, Tp57577_TGAC_v2_gene26829, Tp57577_TGAC_v2_gene26919, Tp57577_TGAC_v2_gene33231, Tp57577_TGAC_v2_gene38185, Tp57577_TGAC_v2_gene28484, Tp57577_TGAC_v2_gene16708, Tp57577_TGAC_v2_gene4041, Tp57577_TGAC_v2_gene10190, Tp57577_TGAC_v2_gene31577, Tp57577_TGAC_v2_gene32795, Tp57577_TGAC_v2_gene11337, Tp57577_TGAC_v2_gene39284, Tp57577_TGAC_v2_gene5604, Tp57577_TGAC_v2_gene604,
Tp57577_TGAC_v2_gene24518, Tp57577_TGAC_v2_gene26132, Tp57577_TGAC_v2_gene38572, Tp57577_TGAC_v2_gene21165, Tp57577_TGAC_v2_gene37751, Tp57577_TGAC_v2_gene31685, Tp57577_TGAC_v2_gene7671, Tp57577_TGAC_v2_gene14910, Tp57577_TGAC_v2_gene6930, Tp57577_TGAC_v2_gene26746, Tp57577_TGAC_v2_gene35726, Tp57577_TGAC_v2_gene29414, Tp57577_TGAC_v2_gene26333, Tp57577_TGAC_v2_gene18942, Tp57577_TGAC_v2_gene25599, Tp57577_TGAC_v2_gene29745, Tp57577_TGAC_v2_gene5659, Tp57577_TGAC_v2_gene17044, Tp57577_TGAC_v2_gene7464, Tp57577_TGAC_v2_gene11413, Tp57577_TGAC_v2_gene12866, Tp57577_TGAC_v2_gene4106, Tp57577_TGAC_v2_gene1813, Tp57577_TGAC_v2_gene40184, Tp57577_TGAC_v2_gene28550,
Tp57577_TGAC_v2_gene17968, Tp57577_TGAC_v2_gene6326, Tp57577_TGAC_v2_gene31865, Tp57577_TGAC_v2_gene12158, Tp57577_TGAC_v2_gene23413, Tp57577_TGAC_v2_gene7967, Tp57577_TGAC_v2_gene12427, Tp57577_TGAC_v2_gene4610, Tp57577_TGAC_v2_gene38857, Tp57577_TGAC_v2_gene22853, Tp57577_TGAC_v2_gene10450, Tp57577_TGAC_v2_gene11420, Tp57577_TGAC_v2_gene13802, Tp57577_TGAC_v2_gene23608, Tp57577_TGAC_v2_gene10757, Tp57577_TGAC_v2_gene13817, Tp57577_TGAC_v2_gene38602, Tp57577_TGAC_v2_gene15775, Tp57577_TGAC_v2_gene1676, Tp57577_TGAC_v2_gene10692, Tp57577_TGAC_v2_gene23474, Tp57577_TGAC_v2_gene12572, Tp57577_TGAC_v2_gene31495, Tp57577_TGAC_v2_gene27344, Tp57577_TGAC_v2_gene25339,
Tp57577_TGAC_v2_gene9910, Tp57577_TGAC_v2_gene15710, Tp57577_TGAC_v2_gene38578, Tp57577_TGAC_v2_gene34138, Tp57577_TGAC_v2_gene36292, Tp57577_TGAC_v2_gene12992, Tp57577_TGAC_v2_gene3546, Tp57577_TGAC_v2_gene13765, Tp57577_TGAC_v2_gene1288, Tp57577_TGAC_v2_gene21307, Tp57577_TGAC_v2_gene27241, Tp57577_TGAC_v2_gene3455, Tp57577_TGAC_v2_gene18617, Tp57577_TGAC_v2_gene34704, Tp57577_TGAC_v2_gene27717, Tp57577_TGAC_v2_gene22143, Tp57577_TGAC_v2_gene15546, Tp57577_TGAC_v2_gene16021, Tp57577_TGAC_v2_gene18114, Tp57577_TGAC_v2_gene25188, Tp57577_TGAC_v2_gene7289, Tp57577_TGAC_v2_gene35046, Tp57577_TGAC_v2_gene35231, Tp57577_TGAC_v2_gene13436, Tp57577_TGAC_v2_gene23330,
Tp57577_TGAC_v2_gene10016, Tp57577_TGAC_v2_gene28301, Tp57577_TGAC_v2_gene11110, Tp57577_TGAC_v2_gene16022, Tp57577_TGAC_v2_gene21742, Tp57577_TGAC_v2_gene25824, Tp57577_TGAC_v2_gene6416, Tp57577_TGAC_v2_gene26914, Tp57577_TGAC_v2_gene17868, Tp57577_TGAC_v2_gene21585, Tp57577_TGAC_v2_gene13010, Tp57577_TGAC_v2_gene25987, Tp57577_TGAC_v2_gene11241, Tp57577_TGAC_v2_gene3281, Tp57577_TGAC_v2_gene2497, Tp57577_TGAC_v2_gene30752, Tp57577_TGAC_v2_gene17557, Tp57577_TGAC_v2_gene12420, Tp57577_TGAC_v2_gene2474, Tp57577_TGAC_v2_gene4985, Tp57577_TGAC_v2_gene362, Tp57577_TGAC_v2_gene9597, Tp57577_TGAC_v2_gene17083, Tp57577_TGAC_v2_gene21594, Tp57577_TGAC_v2_gene32860,
Tp57577_TGAC_v2_gene4355, Tp57577_TGAC_v2_gene1941, Tp57577_TGAC_v2_gene21947, Tp57577_TGAC_v2_gene8954, Tp57577_TGAC_v2_gene13456, Tp57577_TGAC_v2_gene31805, Tp57577_TGAC_v2_gene741, Tp57577_TGAC_v2_gene9472, Tp57577_TGAC_v2_gene9563, Tp57577_TGAC_v2_gene17987, Tp57577_TGAC_v2_gene10325, Tp57577_TGAC_v2_gene23804, Tp57577_TGAC_v2_gene30557, Tp57577_TGAC_v2_gene35371, Tp57577_TGAC_v2_gene9766, Tp57577_TGAC_v2_gene15171, Tp57577_TGAC_v2_gene5111, Tp57577_TGAC_v2_gene38923, Tp57577_TGAC_v2_gene22944, Tp57577_TGAC_v2_gene37787, Tp57577_TGAC_v2_gene34786, Tp57577_TGAC_v2_gene18595, Tp57577_TGAC_v2_gene17293, Tp57577_TGAC_v2_gene11378, Tp57577_TGAC_v2_gene5340,
Tp57577_TGAC_v2_gene11835, Tp57577_TGAC_v2_gene33426, Tp57577_TGAC_v2_gene16303, Tp57577_TGAC_v2_gene33817, Tp57577_TGAC_v2_gene15733, Tp57577_TGAC_v2_gene603, Tp57577_TGAC_v2_gene5119, Tp57577_TGAC_v2_gene5981, Tp57577_TGAC_v2_gene20849, Tp57577_TGAC_v2_gene8447, Tp57577_TGAC_v2_gene10501, Tp57577_TGAC_v2_gene122, Tp57577_TGAC_v2_gene18816, Tp57577_TGAC_v2_gene40557, Tp57577_TGAC_v2_gene300, Tp57577_TGAC_v2_gene32444, Tp57577_TGAC_v2_gene14572, Tp57577_TGAC_v2_gene35712, Tp57577_TGAC_v2_gene21338, Tp57577_TGAC_v2_gene5227, Tp57577_TGAC_v2_gene10677, Tp57577_TGAC_v2_gene8894, Tp57577_TGAC_v2_gene23868, Tp57577_TGAC_v2_gene29827, Tp57577_TGAC_v2_gene40572,
Tp57577_TGAC_v2_gene10284, Tp57577_TGAC_v2_gene35578, Tp57577_TGAC_v2_gene34326, Tp57577_TGAC_v2_gene3497, Tp57577_TGAC_v2_gene28693, Tp57577_TGAC_v2_gene9422, Tp57577_TGAC_v2_gene38870, Tp57577_TGAC_v2_gene21251, Tp57577_TGAC_v2_gene8983, Tp57577_TGAC_v2_gene39893, Tp57577_TGAC_v2_gene16594, Tp57577_TGAC_v2_gene17283, Tp57577_TGAC_v2_gene3489, Tp57577_TGAC_v2_gene24035, Tp57577_TGAC_v2_gene40464, Tp57577_TGAC_v2_gene13919, Tp57577_TGAC_v2_gene34443, Tp57577_TGAC_v2_gene6231, Tp57577_TGAC_v2_gene34220, Tp57577_TGAC_v2_gene40639, Tp57577_TGAC_v2_gene7567, Tp57577_TGAC_v2_gene25272, Tp57577_TGAC_v2_gene8766, Tp57577_TGAC_v2_gene53, Tp57577_TGAC_v2_gene33181,
Tp57577_TGAC_v2_gene33101, Tp57577_TGAC_v2_gene6564, Tp57577_TGAC_v2_gene23647, Tp57577_TGAC_v2_gene16950, Tp57577_TGAC_v2_gene722, Tp57577_TGAC_v2_gene22385, Tp57577_TGAC_v2_gene25419, Tp57577_TGAC_v2_gene16565, Tp57577_TGAC_v2_gene934, Tp57577_TGAC_v2_gene14131, Tp57577_TGAC_v2_gene22350, Tp57577_TGAC_v2_gene6824, Tp57577_TGAC_v2_gene32282, Tp57577_TGAC_v2_gene35692, Tp57577_TGAC_v2_gene32744, Tp57577_TGAC_v2_gene15313, Tp57577_TGAC_v2_gene27745, Tp57577_TGAC_v2_gene19593, Tp57577_TGAC_v2_gene23279, Tp57577_TGAC_v2_gene8166, Tp57577_TGAC_v2_gene1620, Tp57577_TGAC_v2_gene25668, Tp57577_TGAC_v2_gene7715, Tp57577_TGAC_v2_gene23341, Tp57577_TGAC_v2_gene7046,
Tp57577_TGAC_v2_gene20024, Tp57577_TGAC_v2_gene22784, Tp57577_TGAC_v2_gene20092, Tp57577_TGAC_v2_gene16232, Tp57577_TGAC_v2_gene3211, Tp57577_TGAC_v2_gene23828, Tp57577_TGAC_v2_gene25003, Tp57577_TGAC_v2_gene38230, Tp57577_TGAC_v2_gene26868, Tp57577_TGAC_v2_gene18640, Tp57577_TGAC_v2_gene16877, Tp57577_TGAC_v2_gene1523, Tp57577_TGAC_v2_gene10830, Tp57577_TGAC_v2_gene4442, Tp57577_TGAC_v2_gene30657, Tp57577_TGAC_v2_gene15662, Tp57577_TGAC_v2_gene39047, Tp57577_TGAC_v2_gene3350, Tp57577_TGAC_v2_gene18216, Tp57577_TGAC_v2_gene25908, Tp57577_TGAC_v2_gene4926, Tp57577_TGAC_v2_gene21118, Tp57577_TGAC_v2_gene38810, Tp57577_TGAC_v2_gene744, Tp57577_TGAC_v2_gene16679,
Tp57577_TGAC_v2_gene19303, Tp57577_TGAC_v2_gene36558, Tp57577_TGAC_v2_gene34672, Tp57577_TGAC_v2_gene24916, Tp57577_TGAC_v2_gene20837, Tp57577_TGAC_v2_gene37566, Tp57577_TGAC_v2_gene25759, Tp57577_TGAC_v2_gene10212, Tp57577_TGAC_v2_gene10676, Tp57577_TGAC_v2_gene1009, Tp57577_TGAC_v2_gene34218, Tp57577_TGAC_v2_gene24253, Tp57577_TGAC_v2_gene20809, Tp57577_TGAC_v2_gene30838, Tp57577_TGAC_v2_gene10217, Tp57577_TGAC_v2_gene19752, Tp57577_TGAC_v2_gene5770, Tp57577_TGAC_v2_gene2501, Tp57577_TGAC_v2_gene2436, Tp57577_TGAC_v2_gene868, Tp57577_TGAC_v2_gene36536, Tp57577_TGAC_v2_gene22420, Tp57577_TGAC_v2_gene3677, Tp57577_TGAC_v2_gene25052, Tp57577_TGAC_v2_gene33013,
Tp57577_TGAC_v2_gene7625, Tp57577_TGAC_v2_gene37507, Tp57577_TGAC_v2_gene36811, Tp57577_TGAC_v2_gene18851, Tp57577_TGAC_v2_gene11860, Tp57577_TGAC_v2_gene27447, Tp57577_TGAC_v2_gene12390, Tp57577_TGAC_v2_gene21042, Tp57577_TGAC_v2_gene27783, Tp57577_TGAC_v2_gene18259, Tp57577_TGAC_v2_gene3570, Tp57577_TGAC_v2_gene14710, Tp57577_TGAC_v2_gene3550, Tp57577_TGAC_v2_gene9078, Tp57577_TGAC_v2_gene11249, Tp57577_TGAC_v2_gene30255, Tp57577_TGAC_v2_gene23441, Tp57577_TGAC_v2_gene9733, Tp57577_TGAC_v2_gene14086, Tp57577_TGAC_v2_gene26985, Tp57577_TGAC_v2_gene37717, Tp57577_TGAC_v2_gene19652, Tp57577_TGAC_v2_gene9170, Tp57577_TGAC_v2_gene12276, Tp57577_TGAC_v2_gene3612,
Tp57577_TGAC_v2_gene25258, Tp57577_TGAC_v2_gene18691, Tp57577_TGAC_v2_gene1307, Tp57577_TGAC_v2_gene31356, Tp57577_TGAC_v2_gene16167, Tp57577_TGAC_v2_gene27307, Tp57577_TGAC_v2_gene28082, Tp57577_TGAC_v2_gene10560, Tp57577_TGAC_v2_gene13454, Tp57577_TGAC_v2_gene25726, Tp57577_TGAC_v2_gene5324, Tp57577_TGAC_v2_gene31931, Tp57577_TGAC_v2_gene34520, Tp57577_TGAC_v2_gene21422, Tp57577_TGAC_v2_gene9497, Tp57577_TGAC_v2_gene26042, Tp57577_TGAC_v2_gene36089, Tp57577_TGAC_v2_gene389, Tp57577_TGAC_v2_gene33642, Tp57577_TGAC_v2_gene4172, Tp57577_TGAC_v2_gene7327, Tp57577_TGAC_v2_gene585, Tp57577_TGAC_v2_gene20825, Tp57577_TGAC_v2_gene4672, Tp57577_TGAC_v2_gene21265,
Tp57577_TGAC_v2_gene37849, Tp57577_TGAC_v2_gene7061, Tp57577_TGAC_v2_gene9211, Tp57577_TGAC_v2_gene13907, Tp57577_TGAC_v2_gene8773, Tp57577_TGAC_v2_gene39729, Tp57577_TGAC_v2_gene33279, Tp57577_TGAC_v2_gene8164, Tp57577_TGAC_v2_gene14249, Tp57577_TGAC_v2_gene30545, Tp57577_TGAC_v2_gene8884, Tp57577_TGAC_v2_gene28864, Tp57577_TGAC_v2_gene21005, Tp57577_TGAC_v2_gene12115, Tp57577_TGAC_v2_gene18739, Tp57577_TGAC_v2_gene1707, Tp57577_TGAC_v2_gene5188, Tp57577_TGAC_v2_gene22188, Tp57577_TGAC_v2_gene23385, Tp57577_TGAC_v2_gene29205, Tp57577_TGAC_v2_gene5740, Tp57577_TGAC_v2_gene36838, Tp57577_TGAC_v2_gene5258, Tp57577_TGAC_v2_gene21516, Tp57577_TGAC_v2_gene34852,
Tp57577_TGAC_v2_gene39167, Tp57577_TGAC_v2_gene5036, Tp57577_TGAC_v2_gene15203, Tp57577_TGAC_v2_gene26412, Tp57577_TGAC_v2_gene11801, Tp57577_TGAC_v2_gene11498, Tp57577_TGAC_v2_gene16145, Tp57577_TGAC_v2_gene15875, Tp57577_TGAC_v2_gene16636, Tp57577_TGAC_v2_gene14838, Tp57577_TGAC_v2_gene5229, Tp57577_TGAC_v2_gene18524, Tp57577_TGAC_v2_gene34104, Tp57577_TGAC_v2_gene10042, Tp57577_TGAC_v2_gene35228, Tp57577_TGAC_v2_gene20580, Tp57577_TGAC_v2_gene9726, Tp57577_TGAC_v2_gene13952, Tp57577_TGAC_v2_gene20224, Tp57577_TGAC_v2_gene17825, Tp57577_TGAC_v2_gene24015, Tp57577_TGAC_v2_gene17808, Tp57577_TGAC_v2_gene37713, Tp57577_TGAC_v2_gene24031, Tp57577_TGAC_v2_gene12195,
Tp57577_TGAC_v2_gene32156, Tp57577_TGAC_v2_gene38029, Tp57577_TGAC_v2_gene19646, Tp57577_TGAC_v2_gene35860, Tp57577_TGAC_v2_gene18426, Tp57577_TGAC_v2_gene28086, Tp57577_TGAC_v2_gene37053, Tp57577_TGAC_v2_gene8112, Tp57577_TGAC_v2_gene25704, Tp57577_TGAC_v2_gene1625, Tp57577_TGAC_v2_gene20881, Tp57577_TGAC_v2_gene29690, Tp57577_TGAC_v2_gene10255, Tp57577_TGAC_v2_gene8849, Tp57577_TGAC_v2_gene34656, Tp57577_TGAC_v2_gene16722, Tp57577_TGAC_v2_gene21113, Tp57577_TGAC_v2_gene1039, Tp57577_TGAC_v2_gene27531, Tp57577_TGAC_v2_gene12848, Tp57577_TGAC_v2_gene16658, Tp57577_TGAC_v2_gene1771, Tp57577_TGAC_v2_gene22197, Tp57577_TGAC_v2_gene12531, Tp57577_TGAC_v2_gene21827,
Tp57577_TGAC_v2_gene8900, Tp57577_TGAC_v2_gene28939, Tp57577_TGAC_v2_gene26468, Tp57577_TGAC_v2_gene17406, Tp57577_TGAC_v2_gene30384, Tp57577_TGAC_v2_gene40085, Tp57577_TGAC_v2_gene22668, Tp57577_TGAC_v2_gene3118, Tp57577_TGAC_v2_gene24765, Tp57577_TGAC_v2_gene14655, Tp57577_TGAC_v2_gene8598, Tp57577_TGAC_v2_gene12527, Tp57577_TGAC_v2_gene2718, Tp57577_TGAC_v2_gene26022, Tp57577_TGAC_v2_gene1142, Tp57577_TGAC_v2_gene35362, Tp57577_TGAC_v2_gene34195, Tp57577_TGAC_v2_gene10886, Tp57577_TGAC_v2_gene8396, Tp57577_TGAC_v2_gene5151, Tp57577_TGAC_v2_gene6262, Tp57577_TGAC_v2_gene19948, Tp57577_TGAC_v2_gene24485, Tp57577_TGAC_v2_gene15166, Tp57577_TGAC_v2_gene32956,
Tp57577_TGAC_v2_gene27140, Tp57577_TGAC_v2_gene19481, Tp57577_TGAC_v2_gene4179, Tp57577_TGAC_v2_gene17449, Tp57577_TGAC_v2_gene4567, Tp57577_TGAC_v2_gene1787, Tp57577_TGAC_v2_gene38199, Tp57577_TGAC_v2_gene14470, Tp57577_TGAC_v2_gene2090, Tp57577_TGAC_v2_gene24987, Tp57577_TGAC_v2_gene931, Tp57577_TGAC_v2_gene38450, Tp57577_TGAC_v2_gene38591, Tp57577_TGAC_v2_gene40575, Tp57577_TGAC_v2_gene19981, Tp57577_TGAC_v2_gene5650, Tp57577_TGAC_v2_gene38039, Tp57577_TGAC_v2_gene10405, Tp57577_TGAC_v2_gene15354, Tp57577_TGAC_v2_gene5772
